(R)-pantothenate biosynthesis in Dothistroma septosporum NZE10

Class: Cofactor biosynthesis. Proteins placed by automatic annotation (unreviewed entries).

Sub-pathway: (R)-pantoate from 3-methyl-2-oxobutanoate
Step 1 of 2: 3-methyl-2-oxobutanoate hydroxymethyltransferase (EC 2.1.2.11). Genes: DOTSEDRAFT_58899 (N1Q4T7)
  (6R)-5,10-methylene-5,6,7,8-tetrahydrofolate + 3-methyl-2-oxobutanoate + H2O = 2-dehydropantoate + (6S)-5,6,7,8-tetrahydrofolate [RHEA:11824]

Sub-pathway: (R)-pantothenate from (R)-pantoate and beta-alanine
Step 1 of 1: pantoate--beta-alanine ligase (AMP-forming) (EC 6.3.2.1). Genes: DOTSEDRAFT_158164 (N1PEK9)
  (R)-pantoate + beta-alanine + ATP = (R)-pantothenate + AMP + diphosphate + H(+) [RHEA:10912]
